Pathway: beta-Lactam resistance - Neisseria elongata
KEGG pathway nel01501
Organism: Neisseria elongata (Prokaryotes > Bacteria > Betaproteobacteria > Neisseria)
Projected from a reference pathway through KEGG orthologs, so not all of it need apply to this organism.
Class: Human Diseases > Drug resistance: antimicrobial

## Interactions and regulation (reference wiring, genes placed by orthology)
  beta-Lactam antibiotics inhibits NELON_09905 [mrcA], NELON_06210 [mrdA], NELON_02845 [ftsI] and the complex of NELON_01225 [acrB] + NELON_01220 [acrA] + NELON_01230 [oprM].
  beta-Lactam antibiotics indirectly activates NELON_01525 [ampG]/NELON_10620 [ampG].
  NELON_01525 [ampG]/NELON_10620 [ampG] indirectly activates NELON_01480 [nagZ].

## Genes
  NELON_01525: MFS transporter [K08218]
  NELON_10620: MFS transporter [K08218]
  NELON_01480: beta-hexosaminidase [K01207; EC 3.2.1.52]
  NELON_09500: hypothetical protein [K18148]
  NELON_01220: multidrug transporter [K03585]
  NELON_01225: acriflavine resistance protein B [K18138]
  NELON_01230: multidrug transporter [K18139]
  NELON_09905: peptidase [K05366; EC 2.4.99.28, 3.4.16.4]
  NELON_06210: penicillin-binding protein [K05515; EC 3.4.16.4]
  NELON_02845: penicillin-binding protein [K03587; EC 3.4.16.4]
